Organism: Oryza sativa ssp. japonica
Source: MapMan bin assignment (PLAZA 5.0)

Biosynthetic protein (1):
- LOC4343443 (thiamine thiazole synthase, chloroplastic-like)

Hydoxyethylthiazole kinase (1):
LOC9269112

MapMan bin: Coenzyme metabolism > thiamine pyrophosphate biosynthesis > thiazole biosynthesis
Identifier: 7.2.2
Parent bin: Coenzyme metabolism > thiamine pyrophosphate biosynthesis
Child terms with annotated genes: Coenzyme metabolism > thiamine pyrophosphate biosynthesis > thiazole biosynthesis > biosynthetic protein (Thi4) (1); Coenzyme metabolism > thiamine pyrophosphate biosynthesis > thiazole biosynthesis > hydoxyethylthiazole kinase (1)
